Creatine biosynthesis in Phytophthora palmivora

Class: Amine and polyamine biosynthesis. Proteins placed by automatic annotation (unreviewed entries).

Other members. Genes: PHPALM_14580 (A0A2P4XUA8), PHPALM_13949 (A0A2P4XW03)
